Lipoprotein biosynthesis (N-acyl transfer) in Thermosipho africanus TCF52B

Class: Protein modification. Proteins placed by automatic annotation (unreviewed entries).

Member: apolipoprotein N-acyltransferase (EC 2.3.1.269). Genes: lnt (THA_179, B7IF20)
  N-terminal S-1,2-diacyl-sn-glyceryl-L-cysteinyl-[lipoprotein] + a glycerophospholipid = N-acyl-S-1,2-diacyl-sn-glyceryl-L-cysteinyl-[lipoprotein] + a 2-acyl-sn-glycero-3-phospholipid + H(+) [RHEA:48228]
